Organism: Yoonia vestfoldensis. Proteins placed by automatic annotation (unreviewed entries).

Sub-pathway: sulfite from sulfate
Step 1 of 3: sulfate adenylyltransferase (EC 2.7.7.4); adenylyl-sulfate kinase (EC 2.7.1.25). Genes: sat (LOKVESSMR4R_00634, A0A1Y0E976)
  sulfate + ATP + H(+) = adenosine 5'-phosphosulfate + diphosphate [RHEA:18133]
  adenosine 5'-phosphosulfate + ATP = 3'-phosphoadenylyl sulfate + ADP + H(+) [RHEA:24152]

Pathway: hydrogen sulfide biosynthesis (sulfur metabolism) in Yoonia vestfoldensis.
